Organism: Lonicera japonica
Source: MapMan bin assignment (PLAZA 5.0)

Genes assigned to this bin (2):
- Lj2A195T69
- Lj8A238G58

MapMan bin: Lipid metabolism > glycerolipid biosynthesis > phosphatidylcholine > acyl-CoA:lysophosphatidylcholine acyltransferase
Identifier: 5.2.5.6
Parent bin: Lipid metabolism > glycerolipid biosynthesis > phosphatidylcholine
